EMBL GEMs Streptococcus plurextorum DSM 22810: Pyrimidine metabolism
Organism: Streptococcus plurextorum DSM 22810
4 reactions and 3 genes.
The model file names no subsystems; reactions are grouped by the subsystem or pathway that their identifiers have in BiGG, VMH, KEGG or MetaCyc, so a group may be only a fragment of its pathway.

1. DCMP deaminase, EC 3.5.4.12
   DCMP + H+ + H2O ⇌ DUMP + Ammonium  (cytosol)
   Genes: WP_027972327.1

2. Pyrimidine-nucleoside phosphorylase (cytosine), EC 2.4.2.2
   Cytosine + Alpha-D-Ribose 1-phosphate → Cytidine + Phosphate  (cytosol)
   Genes: WP_027970905.1

3. ITP:cytidine 5'-phosphotransferase, EC 2.7.1.48
   Cytidine + ITP → CMP + H+ + IDP  (cytosol)
   Genes: WP_027971272.1

4. Uridine kinase (ITP:Uridine), EC 2.7.1.48
   ITP + Uridine → H+ + IDP + UMP  (cytosol)
   Genes: WP_027971272.1